Carbohydrate-active enzymes of one genome, by CAZy family (locus or protein name [GenBank protein]).
Glycoside Hydrolases (GH) in 1 proteins; Carbohydrate Esterases (CE) in 1 proteins; Carbohydrate-Binding Modules (CBM) in 1 proteins

CE9 (1): V2P63_03055 [XWT47943.1]
CBM48+GH13 (1): V2P63_03140 [XWT47958.1]

This is Mesomycoplasma hyopneumoniae Ue1226.